Alternate Carbon Metabolism in Ectothiorhodospira haloalkaliphila ATCC 51935
Subsystem of EMBL GEMs Ectothiorhodospira haloalkaliphila ATCC 51935, a genome-scale metabolic model of Ectothiorhodospira haloalkaliphila ATCC 51935. It holds 48 reactions and 41 genes.
The model file names no subsystems; reactions are grouped by the subsystem or pathway that their identifiers have in BiGG, VMH, KEGG or MetaCyc, so a group may be only a fragment of its pathway.

- D-Ribulose 5-phosphate <=> D-Arabinose 5-phosphate in the cytosol. Arabinose-5-phosphate isomerase (EC 5.3.1.13), encoded by WP_025280577.1.
- N-acetylmuramate 6-phosphate + H2O => N-Acetyl-D-glucosamine 6-phosphate + D-Lactate in the cytosol. N-acetylmuramate 6-phosphate hydrolase (EC 4.2.1.126), no gene assigned.
- H2O + Nicotinamide adenine dinucleotide + Phenylacetaldehyde <=> 2 H+ + Nicotinamide adenine dinucleotide - reduced + Phenylacetic acid in the cytosol. Aldehyde dehydrogenase (phenylacetaldehyde, NAD) (EC 1.2.1.5), no gene assigned.
- ATP + Coenzyme A + Phenylacetic acid => AMP + Phenylacetyl-CoA + Diphosphate in the cytosol. Phenylacetate-CoA ligase (EC 6.2.1.30), encoded by WP_025281866.1.
- Allantoate + 2 H+ + 2 H2O => CO2 + 2 Ammonium + (-)-Ureidoglycolate in the cytosol. Allantoate amidohydrolase (EC 3.5.3.9), encoded by WP_025280248.1.
- D Arabinose <=> D-Ribulose in the cytosol. L-fucose isomerase (EC 5.3.1.3), encoded by WP_051582516.1.
- H2O + Cyclic diguanosine monophosphate => H+ + 5-Phosphoguanylyl(3->5)guanosine in the cytosol. 3,5-cyclic-nucleotide phosphodiesterase, encoded by WP_025280808.1 or WP_025280987.1 or WP_025281968.1 or WP_026623875.1 or WP_029762380.1 or WP_084306692.1 or WP_084307089.1.
- Cytidine + H2O => Cytosine + D-Ribose in the cytosol. Cytidine hydrolase (EC 3.2.2.8), no gene assigned.
- ATP + D-Ribose => ADP + H+ + Alpha-D-Ribose 5-phosphate in the cytosol. Ribokinase (EC 2.7.1.15), encoded by WP_026623851.1.
- Alpha-D-Ribose 1-phosphate <=> Alpha-D-Ribose 5-phosphate in the cytosol. Phosphopentomutase (EC 5.4.2, 5.4.2.2, 5.4.2.7), encoded by WP_025281979.1 or WP_025282010.1.
- Diacetylchitobiose-6-phosphate + H2O => N-Acetyl-D-glucosamine + N-Acetyl-D-glucosamine 6-phosphate in the cytosol. Diacetylchitobiose-6-phosphate hydrolase, no gene assigned.
- D-tartrate => H2O + Oxaloacetate in the cytosol. D(-)-tartrate dehydratase (EC 4.2.1.81), no gene assigned.
- H2O + Oxaloacetate + Propanoyl-CoA => 2-Methylcitrate + Coenzyme A + H+ in the cytosol. 2-methylcitrate synthase (EC 2.3.3.5), encoded by WP_025281533.1.
- 2-Methylcitrate => Cis-2-Methylaconitate + H2O in the cytosol. 2-methylcitrate dehydratase (EC 4.2.1.79), encoded by WP_025281195.1.
- Cis-2-Methylaconitate + H2O <=> Methylisocitrate in the cytosol. 2-methylisocitrate dehydratase (EC 4.2.1.99), encoded by WP_025281719.1 or WP_025281720.1 or WP_025281887.1.
- Methylisocitrate <=> Pyruvate + Succinate in the cytosol. Methylisocitrate lyase (EC 4.1.3.30), encoded by WP_025281534.1.
- Succinyl-CoA + 3-Methylbutanoic acid <=> Succinate + Isovaleryl-CoA in the cytosol. 3-oxoacid CoA-transferase (Succinyl-CoA: 3-methylbutanoate), no gene assigned.
- 4-Methyl-2-oxopentanoate + Coenzyme A + Ferredoxin (oxidized form 4:2) <=> CO2 + H+ + Isovaleryl-CoA + Ferredoxin (reduced form 4:2) in the cytosol. 4-methyl-2-oxopentaoate dehydrogenase (ferredoxin), no gene assigned.
- 3-Methyl-2-oxobutanoate + Coenzyme A + Ferredoxin (oxidized form 4:2) <=> CO2 + H+ + Isobutyryl-CoA + Ferredoxin (reduced form 4:2) in the cytosol. 3-methyl-2-oxobutanoate dehydrogenase (ferredoxin), no gene assigned.
- H2O + Sucrose 6-phosphate => D-Fructose + D-Glucose 6-phosphate in the cytosol. Beta-fructofuranosidase (EC 3.2.1.26), no gene assigned.
- ATP + D-Fructose => ADP + D-Fructose 6-phosphate + H+ in the cytosol. Hexokinase (D-fructose:ATP) (EC 2.7.1.4), encoded by WP_084307123.1.
- D-Glucose 1-phosphate <=> D-Glucose 6-phosphate in the cytosol. Phosphoglucomutase (EC 5.4.2.5), encoded by WP_025280368.1 or WP_025281979.1.
- Glycerol 2-phosphate + H2O => Glycerol + Phosphate in the cytosol. Glycerol-2-phosphate phosphatase (EC 3.1.3.19), encoded by WP_025282038.1.
- Glycerol 3-phosphate + Nicotinamide adenine dinucleotide phosphate <=> Dihydroxyacetone phosphate + H+ + Nicotinamide adenine dinucleotide phosphate - reduced in the cytosol. Glycerol-3-phosphate dehydrogenase (NADP) (EC 1.1.1.94), encoded by WP_025283056.1.
- Dihydroxyacetone phosphate + H2O => Dihydroxyacetone + Phosphate in the cytosol. Alkaline phosphatase (EC 3.1.3.2), encoded by WP_084306979.1.
- ATP + D-Galactose <=> ADP + Alpha-D-Galactose 1-phosphate + H+ in the cytosol. Galactokinase (EC 2.7.1.6), encoded by WP_025282188.1.
- Hydroxypyruvate <=> 2-Hydroxy-3-oxopropanoate in the cytosol. Hydroxypyruvate isomerase (EC 5.3.1.22), no gene assigned.
- 2-Hydroxy-3-oxopropanoate + H+ + Nicotinamide adenine dinucleotide - reduced <=> (R)-Glycerate + Nicotinamide adenine dinucleotide in the cytosol. Tartronate semialdehyde reductase (EC 1.1.1.60), encoded by WP_025281827.1.
- H+ + Hydroxypyruvate + Nicotinamide adenine dinucleotide - reduced => (R)-Glycerate + Nicotinamide adenine dinucleotide in the cytosol. Hydroxypyruvate reductase (NADH) (EC 1.1.1.81), encoded by WP_025282315.1.
- H2O + 2(alpha-D-Mannosyl-6-phosphate)-D-glycerate => (R)-Glycerate + D-Mannose 6-phosphate in the cytosol. 2-O-alpha-mannosyl-6-phosphate-D-glycerate hydrolase (EC 3.2.1.170), no gene assigned.
- D-Mannose 1-phosphate <=> D-Mannose 6-phosphate in the cytosol. Phosphomannomutase (EC 5.4.2.8), encoded by WP_025280255.1 or WP_025281979.1.
- 2-Phosphoglycolate + H2O => Glycolate + Phosphate in the cytosol. Phosphoglycolate phosphatase (EC 3.1.3.18), encoded by WP_025281365.1 or WP_025282726.1 or WP_084306752.1.
- Glycolate + Ubiquinone-8 => Glyoxylate + Ubiquinol-8 in the cytosol. Glycolate oxidase, encoded by (WP_025281537.1 and WP_025281629.1) or (WP_025281537.1 and WP_025281628.1 and WP_025281629.1).
- Glycolate + Menaquinone 8 => Glyoxylate + Menaquinol 8 in the cytosol. Glycolate oxidase, encoded by (WP_025281537.1 and WP_025281629.1) or (WP_025281537.1 and WP_025281628.1 and WP_025281629.1).
- 2-Demethylmenaquinone 8 + Glycolate => 2-Demethylmenaquinol 8 + Glyoxylate in the cytosol. Glycolate oxidase, encoded by (WP_025281537.1 and WP_025281629.1) or (WP_025281537.1 and WP_025281628.1 and WP_025281629.1).
- H2O + Alpha,alpha'-Trehalose 6-phosphate => D-Glucose 6-phosphate + D-Glucose in the cytosol. Trehalose-6-phosphate hydrolase (EC 3.2.1.93), no gene assigned.
- UDPglucose <=> UDPgalactose in the cytosol. UDPglucose 4-epimerase (EC 5.1.3.2), encoded by WP_025280654.1 or WP_025282240.1 or WP_025282361.1.
- ATP + Coenzyme A + Propionate (n-C3:0) => ADP + Phosphate + Propanoyl-CoA in the cytosol. Acetate-CoA ligase (ADP-forming) (EC 6.2.1.13), encoded by WP_025281301.1.
- Phosphate + Propanoyl-CoA => Coenzyme A + Propanoyl phosphate in the cytosol. Phosphate acetyltransferase (EC 2.3.1.8), no gene assigned.
- ADP + Propanoyl phosphate <=> ATP + Propionate (n-C3:0) in the cytosol. Propionate kinase (EC 2.7.2.15), encoded by WP_025281414.1.
- Maltose + Maltotriose => D-Glucose + Maltotetraose in the cytosol. Amylomaltase (maltotriose) (EC 2.4.1.25), encoded by WP_025281574.1.
- Maltose + Maltotetraose => D-Glucose + Maltopentaose in the cytosol. Amylomaltase (maltotetraose) (EC 2.4.1.25), encoded by WP_025281574.1.
- Maltose + Maltopentaose => D-Glucose + Maltohexaose in the cytosol. Amylomaltase (maltopentaose) (EC 2.4.1.25), encoded by WP_025281574.1.
- Maltose + Maltohexaose => D-Glucose + Maltoheptaose in the cytosol. Amylomaltase (maltohexaose) (EC 2.4.1.25), encoded by WP_025281574.1.
- Maltoheptaose + Phosphate <=> D-Glucose 1-phosphate + Maltohexaose in the cytosol. Maltodextrin phosphorylase (maltoheptaose) (EC 2.4.1.1), no gene assigned.
- Maltopentaose + Phosphate <=> D-Glucose 1-phosphate + Maltotetraose in the cytosol. Maltodextrin phosphorylase (maltopentaose) (EC 2.4.1.1), no gene assigned.
- Maltohexaose + Phosphate <=> D-Glucose 1-phosphate + Maltopentaose in the cytosol. Maltodextrin phosphorylase (maltohexaose) (EC 2.4.1.1), no gene assigned.
- H2O + Maltotetraose => D-Glucose + Maltotriose in the cytosol. Maltodextrin glucosidase (maltotetraose), no gene assigned.

Genes: WP_025280577.1, WP_025281301.1, WP_084306979.1, WP_025280248.1, WP_025281574.1, WP_051582516.1, WP_025280808.1, WP_025280987.1, WP_025281968.1, WP_026623875.1, WP_029762380.1, WP_084306692.1, WP_084307089.1, WP_025282038.1, WP_025283056.1, WP_025282188.1, WP_025281537.1, WP_025281629.1, WP_025281628.1, WP_084307123.1, WP_025282315.1, WP_025281195.1, WP_025281534.1, WP_025281533.1, WP_025281719.1, WP_025281720.1, WP_025281887.1, WP_025281866.1, WP_025281365.1, WP_025282726.1, WP_084306752.1, WP_025280368.1, WP_025281979.1, WP_025280255.1, WP_025281414.1, WP_025282010.1, WP_026623851.1, WP_025281827.1, WP_025280654.1, WP_025282240.1, WP_025282361.1